TRNA-queuosine biosynthesis in Xanthobacter versatilis

Class: tRNA modification. Proteins placed by automatic annotation (unreviewed entries).

Member: preQ1 synthase (EC 1.7.1.13). Genes: queF (Xaut_4288, A7INB5)
  7-aminomethyl-7-carbaguanine + 2 NADP(+) = 7-cyano-7-carbaguanine + 2 NADPH + 3 H(+) [RHEA:13409]
Member: tRNA-guanosine(34) preQ1 transglycosylase (EC 2.4.2.29). Genes: tgt (Xaut_4271, A7IN98)
  7-aminomethyl-7-carbaguanine + guanosine(34) in tRNA = 7-aminomethyl-7-carbaguanosine(34) in tRNA + guanine [RHEA:24104]
Member: epoxyqueuosine reductase (EC 1.17.99.6). Genes: queG (Xaut_1809, A7IGB1)
  epoxyqueuosine(34) in tRNA + AH2 = queuosine(34) in tRNA + A + H2O [RHEA:32159]
